Organism: Pasteurella testudinis DSM 23072. Proteins placed by automatic annotation (unreviewed entries).

Sub-pathway: phosphatidylethanolamine from CDP-diacylglycerol
Step 2 of 2: phosphatidylserine decarboxylase (EC 4.1.1.65). Genes: psd (SAMN05660772_00735, A0A1W1US48)
  a 1,2-diacyl-sn-glycero-3-phospho-L-serine + H(+) = a 1,2-diacyl-sn-glycero-3-phosphoethanolamine + CO2 [RHEA:20828]

Pathway: phosphatidylethanolamine biosynthesis (phospholipid metabolism) in Pasteurella testudinis DSM 23072.
